Fluorobenzoate degradation in Neosartorya fischeri (strain ATCC 1020 / DSM 3700 / FGSC A1164 / NRRL 181)
Subsystem of Path2Models BMID000000141282, a genome-scale metabolic model of Neosartorya fischeri (strain ATCC 1020 / DSM 3700 / FGSC A1164 / NRRL 181). It holds 2 reactions and 3 genes.
The model assigns no subsystems; reactions are grouped by the KEGG pathway of their KEGG reaction, so a group may be only a fragment of its pathway. Arrows are two-way because the pipeline did not curate directions.

- 2 H(+) + 3-Fluoro-cis,cis-muconate <=> dioxygen + 4-Fluorocatechol in the intracellular. 4-fluorocatechol:oxygen 1,2-oxidoreductase (EC 1.13.11.1), encoded by NFIA_035270.
- H2O + 4-Fluoromuconolactone <=> 2 H(+) + maleylacetate + fluoride in the intracellular. 4-fluoromuconolactone lactonohydrolase (EC 3.1.1.45), encoded by NFIA_017590 or NFIA_059870.